Pathway: Lysine biosynthesis - Aurantimicrobium photophilum
KEGG pathway aum00300
Organism: Aurantimicrobium photophilum (Prokaryotes > Bacteria > Actinomycetota > Aurantimicrobium)
Derived from the reference map by orthology, which does not show that the pathway is active here.
Class: Metabolism > Amino acid metabolism

Lysine biosynthesis, succinyl-DAP pathway, aspartate => lysine (module M00016, partly present)
1) L-Aspartate => 4-Phospho-L-aspartate. ATP + L-Aspartate <=> ADP + 4-Phospho-L-aspartate (R00480, EC 2.7.2.4). Catalysed by aspartate kinase: AURMO_00300.
2) 4-Phospho-L-aspartate => L-Aspartate 4-semialdehyde. L-Aspartate 4-semialdehyde + Orthophosphate + NADP+ <=> 4-Phospho-L-aspartate + NADPH + H+ (R02291, EC 1.2.1.11). Catalysed by aspartate-semialdehyde dehydrogenase: AURMO_00301.
3) L-Aspartate 4-semialdehyde => (2S,4S)-4-Hydroxy-2,3,4,5-tetrahydrodipicolinate. L-Aspartate 4-semialdehyde + Pyruvate <=> (2S,4S)-4-Hydroxy-2,3,4,5-tetrahydrodipicolinate + H2O (R10147, EC 4.3.3.7). Catalysed by 4-hydroxy-tetrahydrodipicolinate synthase: AURMO_00607.
4) (2S,4S)-4-Hydroxy-2,3,4,5-tetrahydrodipicolinate => 2,3,4,5-Tetrahydrodipicolinate. 2,3,4,5-Tetrahydrodipicolinate + NAD+ + H2O <=> (2S,4S)-4-Hydroxy-2,3,4,5-tetrahydrodipicolinate + NADH + H+ (R04198, EC 1.17.1.8). Catalysed by 4-hydroxy-tetrahydrodipicolinate reductase: AURMO_01113. Alternatively: 2,3,4,5-Tetrahydrodipicolinate + NADP+ + H2O <=> (2S,4S)-4-Hydroxy-2,3,4,5-tetrahydrodipicolinate + NADPH + H+ (R04199, EC 1.17.1.8). Catalysed by 4-hydroxy-tetrahydrodipicolinate reductase: AURMO_01113.
5) 2,3,4,5-Tetrahydrodipicolinate => N-Succinyl-2-L-amino-6-oxoheptanedioate. Succinyl-CoA + 2,3,4,5-Tetrahydrodipicolinate + H2O <=> CoA + N-Succinyl-2-L-amino-6-oxoheptanedioate (R04365, EC 2.3.1.117). Catalysed by 2,3,4,5-tetrahydropyridine-2,6-dicarboxylate N-succinyltransferase: AURMO_01202.
6) N-Succinyl-2-L-amino-6-oxoheptanedioate <=> N-Succinyl-LL-2,6-diaminoheptanedioate. Reaction R04475. No gene is listed for this step.
7) N-Succinyl-LL-2,6-diaminoheptanedioate => LL-2,6-Diaminoheptanedioate. N-Succinyl-LL-2,6-diaminoheptanedioate + H2O <=> Succinate + LL-2,6-Diaminoheptanedioate (R02734, EC 3.5.1.18). Catalysed by succinyl-diaminopimelate desuccinylase: AURMO_01201.
8) LL-2,6-Diaminoheptanedioate <=> meso-2,6-Diaminoheptanedioate (R02735, EC 5.1.1.7). Catalysed by diaminopimelate epimerase: AURMO_00624.
9) meso-2,6-Diaminoheptanedioate => L-Lysine. meso-2,6-Diaminoheptanedioate <=> L-Lysine + CO2 (R00451, EC 4.1.1.20). Catalysed by diaminopimelate decarboxylase: AURMO_00453.

Further reactions
- 2-Oxoadipate <=> L-2-Aminoadipate. L-2-Aminoadipate + 2-Oxoglutarate <=> 2-Oxoadipate + L-Glutamate (R01939, EC 2.6.1.39). Catalysed by 2-aminoadipate transaminase: AURMO_00011.
- meso-2,6-Diaminoheptanedioate => UDP-N-acetylmuramoyl-L-alanyl-gamma-D-glutamyl-meso-2,6-diaminopimelate. ATP + UDP-N-acetylmuramoyl-L-alanyl-D-glutamate + meso-2,6-Diaminoheptanedioate <=> ADP + Orthophosphate + UDP-N-acetylmuramoyl-L-alanyl-gamma-D-glutamyl-meso-2,6-diaminopimelate (R02788, EC 6.3.2.13). Catalysed by UDP-N-acetylmuramoyl-L-alanyl-D-glutamate--2,6-diaminopimelate ligase: AURMO_00645.
- UDP-N-acetylmuramoyl-L-alanyl-gamma-D-glutamyl-meso-2,6-diaminopimelate => UDP-N-acetylmuramoyl-L-alanyl-D-glutamyl-6-carboxy-L-lysyl-D-alanyl-D-alanine. ATP + UDP-N-acetylmuramoyl-L-alanyl-gamma-D-glutamyl-meso-2,6-diaminopimelate + D-Alanyl-D-alanine <=> ADP + Orthophosphate + UDP-N-acetylmuramoyl-L-alanyl-D-glutamyl-6-carboxy-L-lysyl-D-alanyl-D-alanine (R04617, EC 6.3.2.10). Catalysed by UDP-N-acetylmuramoyl-tripeptide--D-alanyl-D-alanine ligase: AURMO_00646.
- L-Homoserine <=> L-Aspartate 4-semialdehyde. L-Homoserine + NAD+ <=> L-Aspartate 4-semialdehyde + NADH + H+ (R01773, EC 1.1.1.3). Catalysed by homoserine dehydrogenase: AURMO_00454.
- L-Homoserine <=> L-Aspartate 4-semialdehyde. L-Homoserine + NADP+ <=> L-Aspartate 4-semialdehyde + NADPH + H+ (R01775, EC 1.1.1.3). Catalysed by homoserine dehydrogenase: AURMO_00454.
